N-Glycan biosynthesis - Apostichopus japonicus (Japanese sea cucumber)
KEGG pathway ajj00510
Organism: Apostichopus japonicus (Japanese sea cucumber) (Eukaryotes > Animals > other Deuterostomes > Echinoderms)
Derived from the reference map by orthology, which does not show that the pathway is active here.
Only part of this genome's gene assignments is listed here.
Class: Metabolism > Glycan biosynthesis and metabolism

N-glycan precursor biosynthesis (module M00055, complete in this genome)
1. Dolichyl phosphate => N-Acetyl-D-glucosaminyldiphosphodolichol. UDP-N-acetyl-alpha-D-glucosamine + Dolichyl phosphate <=> UMP + N-Acetyl-D-glucosaminyldiphosphodolichol (R05969, EC 2.7.8.15). Catalysed by UDP-N-acetylglucosamine--dolichyl-phosphate N-acetylglucosaminephosphotransferase: 139977115.
2. N-Acetyl-D-glucosaminyldiphosphodolichol => N,N'-Chitobiosyldiphosphodolichol. UDP-N-acetyl-D-glucosamine + N-Acetyl-D-glucosaminyldiphosphodolichol <=> UDP + N,N'-Chitobiosyldiphosphodolichol (R05970, EC 2.4.1.141). Catalysed by beta-1,4-N-acetylglucosaminyltransferase: 139966398, 139980386; beta-1,4-N-acetylglucosaminyltransferase: 139956906.
3. N,N'-Chitobiosyldiphosphodolichol => (GlcNAc)2 (Man)1 (PP-Dol)1. GDP-D-mannose + N,N'-Chitobiosyldiphosphodolichol <=> GDP + G00003 (R05972, EC 2.4.1.142). Catalysed by beta-1,4-mannosyltransferase: 139960102.
4. (GlcNAc)2 (Man)1 (PP-Dol)1 => (GlcNAc)2 (Man)2 (PP-Dol)1. GDP-D-mannose + G00003 <=> GDP + G00004 (R05973, EC 2.4.1.132). Catalysed by alpha-1,3/alpha-1,6-mannosyltransferase: 139979396.
5. (GlcNAc)2 (Man)2 (PP-Dol)1 => (GlcNAc)2 (Man)3 (PP-Dol)1. GDP-D-mannose + G00004 <=> GDP + G00005 (R06238, EC 2.4.1.257). Catalysed by alpha-1,3/alpha-1,6-mannosyltransferase: 139979396.
6. (GlcNAc)2 (Man)3 (PP-Dol)1 => (GlcNAc)2 (Man)4 (PP-Dol)1. G00005 + GDP-D-mannose <=> G10526 + GDP (R06127, EC 2.4.1.131). Catalysed by alpha-1,2-mannosyltransferase: 139980331.
7. (GlcNAc)2 (Man)4 (PP-Dol)1 => (GlcNAc)2 (Man)5 (PP-Dol)1. G10526 + GDP-D-mannose <=> G00006 + GDP (R06128, EC 2.4.1.131). Catalysed by alpha-1,2-mannosyltransferase: 139980331.
8. (GlcNAc)2 (Man)5 (PP-Dol)1 => (GlcNAc)2 (Man)6 (PP-Dol)1. Dolichyl phosphate D-mannose + G00006 <=> Dolichyl phosphate + G10595 (R06258, EC 2.4.1.258). Catalysed by alpha-1,3-mannosyltransferase: 139976289.
9. (GlcNAc)2 (Man)6 (PP-Dol)1 => (GlcNAc)2 (Man)7 (PP-Dol)1. Dolichyl phosphate D-mannose + G10595 <=> Dolichyl phosphate + G10596 (R06259, EC 2.4.1.259). Catalysed by alpha-1,2-mannosyltransferase: 139975155.
10. (GlcNAc)2 (Man)7 (PP-Dol)1 => (GlcNAc)2 (Man)8 (PP-Dol)1. Dolichyl phosphate D-mannose + G10596 <=> Dolichyl phosphate + G10597 (R06260, EC 2.4.1.260). Catalysed by alpha-1,6-mannosyltransferase: 139961032.
11. (GlcNAc)2 (Man)8 (PP-Dol)1 => (GlcNAc)2 (Man)9 (PP-Dol)1. Dolichyl phosphate D-mannose + G10597 <=> Dolichyl phosphate + G00007 (R06261, EC 2.4.1.261). Catalysed by alpha-1,2-mannosyltransferase: 139975155.
12. From the substrate of step 1: Dolichyl phosphate => Dolichyl beta-D-glucosyl phosphate. UDP-glucose + Dolichyl phosphate <=> UDP + Dolichyl beta-D-glucosyl phosphate (R01005, EC 2.4.1.117). Catalysed by dolichyl-phosphate beta-glucosyltransferase: 139979389.
13. Dolichyl beta-D-glucosyl phosphate + (GlcNAc)2 (Man)9 (PP-Dol)1 => (Glc)1 (GlcNAc)2 (Man)9 (PP-Dol)1. Dolichyl D-glucosyl phosphate + G00007 <=> Dolichyl phosphate + G10598 (R06262, EC 2.4.1.267). Catalysed by alpha-1,3-glucosyltransferase: 139983042.
14. (Glc)1 (GlcNAc)2 (Man)9 (PP-Dol)1 => (Glc)2 (GlcNAc)2 (Man)9 (PP-Dol)1. Dolichyl D-glucosyl phosphate + G10598 <=> Dolichyl phosphate + G10599 (R06263, EC 2.4.1.265). Catalysed by alpha-1,3-glucosyltransferase: 139979622.
15. (Glc)2 (GlcNAc)2 (Man)9 (PP-Dol)1 => (Glc)3 (GlcNAc)2 (Man)9 (PP-Dol)1. Dolichyl D-glucosyl phosphate + G10599 <=> Dolichyl phosphate + G00008 (R06264, EC 2.4.1.256). Catalysed by alpha-1,2-glucosyltransferase: 139961107.

N-glycan precursor trimming (module M00073, complete in this genome)
1. (Glc)3 (GlcNAc)2 (Man)9 (Asn)1 => (Glc)2 (GlcNAc)2 (Man)9 (Asn)1. H2O + G00009 <=> beta-D-Glucose + G00171 (R05979, EC 3.2.1.106). Catalysed by mannosyl-oligosaccharide glucosidase: 139968088.
2. (Glc)2 (GlcNAc)2 (Man)9 (Asn)1 => (Glc)1 (GlcNAc)2 (Man)9 (Asn)1. H2O + G00171 <=> D-Glucose + G00010 (R05980, EC 3.2.1.207). Catalysed by mannosyl-oligosaccharide alpha-1,3-glucosidase: 139970419.
3. (Glc)1 (GlcNAc)2 (Man)9 (Asn)1 => (GlcNAc)2 (Man)9 (Asn)1. H2O + G00010 <=> D-Glucose + G00011 (R05981, EC 3.2.1.207). Catalysed by mannosyl-oligosaccharide alpha-1,3-glucosidase: 139970419.
4. (GlcNAc)2 (Man)9 (Asn)1 => (GlcNAc)2 (Man)8 (Asn)1. H2O + G00011 <=> D-Mannose + G10694 (R06722, EC 3.2.1.209). Catalysed by endoplasmic reticulum Man9GlcNAc2 1,2-alpha-mannosidase: 139963373.
5. (GlcNAc)2 (Man)8 (Asn)1 => (GlcNAc)2 (Man)5 (Asn)1. G10694 + 3 H2O <=> G00012 + 3 D-Mannose (R12479, EC 3.2.1.113). Catalysed by mannosyl-oligosaccharide alpha-1,2-mannosidase: 139963232.

N-glycan biosynthesis, complex type (module M00075, partly present)
1. (GlcNAc)3 (Man)5 (Asn)1 => (GlcNAc)3 (Man)3 (Asn)1. G00013 + 2 H2O <=> G00014 + 2 alpha-D-Mannose (R05984, EC 3.2.1.114). Catalysed by alpha-mannosidase II: 139966819.
2. (GlcNAc)3 (Man)3 (Asn)1 => (GlcNAc)4 (Man)3 (Asn)1. UDP-N-acetyl-D-glucosamine + G00014 <=> UDP + G00015 (R05985, EC 2.4.1.143). Catalysed by alpha-1,6-mannosyl-glycoprotein beta-1,2-N-acetylglucosaminyltransferase: 139967554.
3. (GlcNAc)4 (Man)3 (Asn)1 => (GlcNAc)5 (Man)3 (Asn)1. Reaction R05986.
4. From the product of step 2: (GlcNAc)4 (Man)3 (Asn)1 => (GlcNAc)5 (Man)3 (Asn)1. UDP-N-acetyl-D-glucosamine + G00015 <=> UDP + G00020 (R05987, EC 2.4.1.145). Catalysed by alpha-1,3-mannosylglycoprotein beta-1,4-N-acetylglucosaminyltransferase A/B: 139980011.
5. (GlcNAc)5 (Man)3 (Asn)1 => (GlcNAc)6 (Man)3 (Asn)1. UDP-N-acetyl-D-glucosamine + G00020 <=> UDP + G00021 (R05991, EC 2.4.1.155). Catalysed by alpha-1,3(6)-mannosylglycoprotein beta-1,6-N-acetyl-glucosaminyltransferase: 139964806.
6. (GlcNAc)6 (Man)3 (Asn)1 => (GlcNAc)7 (Man)3 (Asn)1. UDP-N-acetyl-D-glucosamine + G00021 <=> UDP + G00022 (R05992, EC 2.4.1.201). Catalysed by alpha-1,3-mannosylglycoprotein beta-1,4-N-acetylglucosaminyltransferase C: 139969877.
7. From the product of step 2: (GlcNAc)4 (Man)3 (Asn)1 => Core fucose. GDP-L-fucose + G00015 <=> GDP + Core fucose (R05988, EC 2.4.1.68). Catalysed by glycoprotein 6-alpha-L-fucosyltransferase: 139971472.
8. Core fucose => (Gal)2 (GlcNAc)4 (LFuc)1 (Man)3 (Asn)1. Reaction R05989.
9. (Gal)2 (GlcNAc)4 (LFuc)1 (Man)3 (Asn)1 => DS 3. Reaction R05990.

Further reactions
- (Glc)3 (GlcNAc)2 (Man)9 (PP-Dol)1 + Protein asparagine => Dolichyl diphosphate + (Glc)3 (GlcNAc)2 (Man)9 (Asn)1. Protein asparagine + G00008 <=> Dolichyl diphosphate + G00009 (R05976, EC 2.4.99.18). Catalysed by dolichyl-diphosphooligosaccharide---protein glycosyltransferase: 139966468, 139984210; dolichyl-diphosphooligosaccharide---protein glycosyltransferase subunit 1 (ribophorin I): 139962056; dolichyl-diphosphooligosaccharide---protein glycosyltransferase subunit 2 (ribophorin II): 139984646; dolichyl-diphosphooligosaccharide---protein glycosyltransferase subunit DAD1/OST2: 139965812; dolichyl-diphosphooligosaccharide---protein glycosyltransferase subunit DDOST/WBP1: 139975677; dolichyl-diphosphooligosaccharide---protein glycosyltransferase subunit MAGT1/TUSC3: 139980023; oligosaccharyltransferase complex subunit OSTC: 139981089; dolichyl-diphosphooligosaccharide--protein glycosyltransferase subunit KCP2: 139978816.
- Dolichol => Dolichyl phosphate. CTP + Dolichol <=> CDP + Dolichyl phosphate (R01018, EC 2.7.1.108). Catalysed by dolichol kinase: 139978342.
- GDP-mannose + Dolichyl phosphate => Dolichyl phosphate D-mannose. GDP-mannose + Dolichyl phosphate <=> GDP + Dolichyl phosphate D-mannose (R01009, EC 2.4.1.83). Catalysed by dolichol-phosphate mannosyltransferase: 139965553; dolichol phosphate-mannose biosynthesis regulatory protein: 139963682; dolichol-phosphate mannosyltransferase subunit 3: 139960847.
- (GlcNAc)2 (Man)5 (Asn)1 => (GlcNAc)3 (Man)5 (Asn)1. UDP-N-acetyl-D-glucosamine + G00012 <=> UDP + G00013 (R05983, EC 2.4.1.101). Catalysed by alpha-1,3-mannosyl-glycoprotein beta-1,2-N-acetylglucosaminyltransferase: 139967066.
- Dolichyl diphosphate => Dolichyl phosphate. Dolichyl diphosphate + H2O <=> Dolichyl phosphate + Orthophosphate (R01004, EC 3.6.1.43). Catalysed by dolichyldiphosphatase: 139964290.
- Polyprenol => Dolichol. Dolichol + NADP+ <=> Polyprenol + NADPH + H+ (R12299, EC 1.3.1.94). Catalysed by 3-oxo-5-alpha-steroid 4-dehydrogenase 3 / polyprenol reductase: 139979918.
- ditrans,polycis-Polyprenal => Dolichal. Dolichal + NADP+ <=> ditrans,polycis-Polyprenal + NADPH + H+ (R13444, EC 1.3.1.94). Catalysed by 3-oxo-5-alpha-steroid 4-dehydrogenase 3 / polyprenol reductase: 139979918.

Interactions and regulation (reference wiring, genes placed by orthology)
- 139963373 [MAN1B] is linked to 139963232 [MAN1A_C] (relation type not given).
- 139963232 [MAN1A_C] is linked to 139967066 [MGAT1] (relation type not given).

Modules complete in this genome
- N-glycan precursor biosynthesis (M00055)
- N-glycosylation by oligosaccharyltransferase (M00072)
- N-glycan precursor trimming (M00073)
